A KEGG organism pathway
Organism: Hemitrygon akajei (red stingray) (Eukaryotes > Animals > other Vertebrates > Cartilaginous fishes)
Projected from a reference pathway through KEGG orthologs, so not all of it need apply to this organism.

[Interactions and regulation (reference wiring, genes placed by orthology)]
- admp group (admp, bmp4, 140730619 [BMP2], 140736620 [BMP2]) activates bmpr1aa/bmpr1ba/140741218 [ACVR1].
- bmpr1aa/bmpr1ba/140741218 [ACVR1] activates smad1/140739304 [SMAD5] by phosphorylation.
- bmpr1aa/bmpr1ba/140741218 [ACVR1] binds bmpr2b/acvr2aa and 140714508 [NEO1].
- 140715150 [INHBB] activates bmpr1aa/bmpr1ba/140741218 [ACVR1].
- The complex of smad10a/smad4b + smad1/140739304 [SMAD5] induces expression of hamp.
- The complex of Fe3+ + tfa/140724574 [TF] activates 140725625 [TFRC].
- 140725625 [TFRC] activates tfr2.
- Fe3+ binds tfa/140724574 [TF].
- rgma group (rgma, rgmd, rgmb, 140733605 [RGMA]) binds bmpr1aa/bmpr1ba/140741218 [ACVR1].
- smad1/140739304 [SMAD5] activates smad10a/smad4b.
- grem1a/grem2b/140716484 [GREM] inhibits bmp4 group (admp, bmp4, bmp5, bmp6, bmp7b, gdf5, gdf6a, amh, 140730619 [BMP2], 140736620 [BMP2], 140719625 [BMP5], 140733539 [GDF7]).
- bmp4 group activates bmpr2b.
- nbl1 inhibits bmp4 group.
- chrd inhibits bmp4 group.
- nog2 inhibits bmp4 group.
- bambia/140741475 [BAMBI] inhibits bmpr1aa/bmpr1ba/140741218 [ACVR1].
- The complex of smad10a/smad4b + smad1/140739304 [SMAD5] induces expression of id1 group (id1, id2a, id3, id4).
- mapk1 inhibits smad1/140739304 [SMAD5] and smad2/smad3b.
- smad2/smad3b activates smad10a/smad4b.
- tmem53/140738882 [TMEM53] inhibits smad1/140739304 [SMAD5].
- lemd3 inhibits smad1/140739304 [SMAD5] and smad2/smad3b.
- thbs1b inhibits ltbp1.
- ltbp1 inhibits tgfb2/tgfb3/140716500 [TGFB3].
- tgfb2/tgfb3/140716500 [TGFB3] activates tgfbr2b/tgfbr2l.
- tgfbr2b/tgfbr2l activates rhoaa/rhocb/140715933 [RHOA] and ppp2cb/140731845 [PPP2R1]/140739152 [PPP2C].
- ppp2cb/140731845 [PPP2R1]/140739152 [PPP2C] activates 140731592 [RPS6KB] by dephosphorylation.
- rhoaa/rhocb/140715933 [RHOA] activates rock1.
- dcn inhibits tgfb2/tgfb3/140716500 [TGFB3].
- 140722198 [TNF]/140731132 [TNF]/140738237 [TNF] indirectly activates smad6b/140735739 [SMAD6].
- smad6b/140735739 [SMAD6] inhibits smad2/smad3b and smad1/140739304 [SMAD5].
- smad6b/140735739 [SMAD6] binds smurf2/smurf1.
- smurf2/smurf1 inhibits the complex of tgfbr2b/tgfbr2l + tgfbr1b.
- bambia/140741475 [BAMBI] inhibits tgfbr1b.
- tgfbr1b activates smad2/smad3b by phosphorylation.
- zfyve9a/zfyve16 dissociates from smad2/smad3b.
- The complex of smad10a/smad4b + smad2/smad3b activates the complex of 140734206 [TFDP1] + e2f4/140727021 [E2F4_5] + rbl1.
- The complex of 140734206 [TFDP1] + e2f4/140727021 [E2F4_5] + rbl1 represses expression of 140731326 [MYC].
- The complex of skp1/140726309 [SKP1] + cul1b + rbx1 inhibits smad2/smad3b.
- 140718409 [SKI] binds the complex of ncor1 + skila + hdac1/140733713 [HDAC1_2] + sin3aa.
- The complex of 140718409 [SKI] + ncor1 + skila + hdac1/140733713 [HDAC1_2] + sin3aa inhibits smad10a/smad4b.
- fmoda inhibits tgfb2/tgfb3/140716500 [TGFB3].
- 140725286 [NRROS] activates tgfb2/tgfb3/140716500 [TGFB3] by binding.
- tgif1/140736118 [TGIF2] inhibits smad2/smad3b.
- fstl3/140737769 [FST] inhibits 140718709 [INHBA]/140715150 [INHBB].
- 140718709 [INHBA]/140715150 [INHBB] activates acvr2aa/acvr2ba.
- 140718709 [INHBA]/140715150 [INHBB] inhibits tgfb2/tgfb3/140716500 [TGFB3] and 140714440 [NODAL]/140734469 [NODAL].
- 140714440 [NODAL]/140734469 [NODAL] activates acvr2aa/acvr2ba.
- 140733164 [LEFTY]/140733166 [LEFTY] inhibits tgfb2/tgfb3/140716500 [TGFB3] and 140714440 [NODAL]/140734469 [NODAL].
- bambia/140741475 [BAMBI] inhibits 140741218 [ACVR1]/140741219 [ACVR1B].
- 140741218 [ACVR1]/140741219 [ACVR1B] activates smad2/smad3b by phosphorylation.
- 140741219 [ACVR1B]/140727261 [ACVR1C] activates smad2/smad3b by phosphorylation.
- The complex of smad10a/smad4b + smad2/smad3b induces expression of pitx2.

[Genes]
- 140726309: S-phase kinase-associated protein 1 [K03094]
- skp1 (140739153): S-phase kinase-associated protein 1 [K03094]
- 140722198: tumor necrosis factor-like [K03156]
- 140731132: tumor necrosis factor ligand superfamily member 6-like [K03156]
- 140738237: tumor necrosis factor-like [K03156]
- cul1b (140732152): cullin 1 [K03347]
- 140731845: serine/threonine-protein phosphatase 2A 65 kDa regulatory subunit A beta isoform-like isoform X1 [K03456]
- rbx1 (140719295): E3 ubiquitin-protein ligase RBX1 [K03868; EC 2.3.2.32]
- mapk1 (140732958): mitogen-activated protein kinase 1/3 [K04371; EC 2.7.11.24]
- 140731326: Myc proto-oncogene protein [K04377]
- ppp2cb (140726311): serine/threonine-protein phosphatase 2A catalytic subunit [K04382; EC 3.1.3.16]
- 140739152: serine/threonine-protein phosphatase 2A catalytic subunit [K04382; EC 3.1.3.16]
- tgfbr2b (140713680): TGF-beta receptor type-2 [K04388; EC 2.7.11.30]
- tgfbr2l (140728581): TGF-beta receptor type-2 [K04388; EC 2.7.11.30]
- 140718960: E1A/CREB-binding protein [K04498; EC 2.3.1.48]
- crebbpb (140735250): E1A/CREB-binding protein [K04498; EC 2.3.1.48]
- smad2 (140738134): mothers against decapentaplegic homolog 2 [K04500]
- smad10a (140735720): mothers against decapentaplegic homolog 4 [K04501]
- smad4b (140737615): mothers against decapentaplegic homolog 4 [K04501]
- 140715933: Ras homolog gene family, member A [K04513]
- rhoaa (140716057): Ras homolog gene family, member A [K04513]
- rhocb (140717232): Ras homolog gene family, member A [K04513]
- rock1 (140726725): Rho-associated protein kinase 1 [K04514; EC 2.7.11.39]
- ncor1 (140731554): nuclear receptor co-repressor 1 [K04650]
- chrd (140724594): chordin [K04657]
- nog2 (140735214): noggin [K04658]
- dcn (140734621): decorin [K04660]
- 140737769: follistatin [K04661]
- fstl3 (140739771): follistatin [K04661]
- bmp4 (140724981): (RefSeq) bone morphogenetic protein 4 [K04662]
- 140719625: bone morphogenetic protein 7-like [K04663]
- bmp5 (140733413): (RefSeq) bone morphogenetic protein 5 [K04663]
- gdf5 (140736240): (RefSeq) growth\/differentiation factor 5 [K04664]
- amh (140740318): (RefSeq) muellerian-inhibiting factor [K04665]
- 140714440: nodal-like [K04666]
- 140734469: nodal homolog 2-A-like [K04666]
- 140718709: inhibin beta A chain-like [K04667]
- 140733164: left-right determination factor 2-like [K04668]
- 140733166: left-right determination factor 2-like [K04668]
- acvr2aa (140714639): activin receptor type-2A [K04670; EC 2.7.11.30]
- bmpr2b (140728159): bone morphogenetic protein receptor type-2 [K04671; EC 2.7.11.30]
- bmpr1aa (140714219): bone morphogenetic protein receptor type-1A [K04673; EC 2.7.11.30]
- tgfbr1b (140716778): TGF-beta receptor type-1 [K04674; EC 2.7.11.30]
- 140741218: activin receptor type-1-like isoform X1 [K04675; EC 2.7.11.30]
- smad1 (140726491): mothers against decapentaplegic homolog 1 [K04676]
- smad6b (140718641): mothers against decapentaplegic homolog 6 [K04677]
- 140735739: mothers against decapentaplegic homolog 6 [K04677]
- smurf2 (140714792): E3 ubiquitin ligase SMURF1/2 [K04678; EC 2.3.2.26]
- smurf1 (140735510): E3 ubiquitin ligase SMURF1/2 [K04678; EC 2.3.2.26]
- zfyve9a (140736953): MAD, mothers against decapentaplegic interacting protein [K04679]
- zfyve16 (140739249): MAD, mothers against decapentaplegic interacting protein [K04679]
- id1 (140736193): DNA-binding protein inhibitor ID1 [K04680]
- rbl1 (140736299): retinoblastoma-like protein 1 [K04681]
- 140727021: transcription factor E2F4/5 [K04682]
- e2f4 (140740504): transcription factor E2F4/5 [K04682]
- 140734206: transcription factor Dp-1 [K04683]
- 140741265: transcription factor Sp1 [K04684]
- pitx2 (140726532): paired-like homeodomain transcription factor 2 [K04686]
- 140731592: ribosomal protein S6 kinase beta [K04688; EC 2.7.11.1]
- hdac1 (140715833): histone deacetylase 1/2 [K06067; EC 3.5.1.98]
- 140733713: histone deacetylase 1/2 [K06067; EC 3.5.1.98]
- 140725625: transferrin receptor [K06503]
- 140714508: neogenin [K06766]
- 140714122: fibrillin 1 [K06825]
- rgmb (140739446): RGM domain family member B [K06847]
- fmoda (140717345): fibromodulin [K08121]
- bambia (140732306): BMP and activin membrane-bound inhibitor [K10162]
- 140741475: BMP and activin membrane-bound inhibitor [K10162]
- sin3aa (140714134): paired amphipathic helix protein Sin3a [K11644]
- tgfb2 (140730427): (RefSeq) transforming growth factor beta-2 proprotein [K13376]
- 140716500: transforming growth factor beta-3 proprotein-like [K13377]
- tgfb3 (140724826): (RefSeq) transforming growth factor beta-3 proprotein [K13377]
- 140741219: activin receptor type-1B [K13567; EC 2.7.11.30]
- 140727261: activin receptor type-1C [K13568; EC 2.7.11.30]
- bmpr1ba (140726276): bone morphogenetic protein receptor type-1B [K13578; EC 2.7.11.30]
- acvr2ba (140732390): activin receptor type-2B [K13596; EC 2.7.11.30]
- 140724574: transferrin [K14736]
- tfa (140725359): transferrin [K14736]
- bmp6 (140730488): (RefSeq) bone morphogenetic protein 6 [K16621]
- bmp7b (140735936): (RefSeq) bone morphogenetic protein 7b [K16621]
- 140739304: mothers against decapentaplegic homolog 5 [K16790]
- thbs1b (140725115): thrombospondin 1 [K16857]
- id2a (140733476): DNA-binding protein inhibitor ID2 [K17693]
- id3 (140719568): DNA-binding protein inhibitor ID3 [K17694]
- id4 (140713647): DNA-binding protein inhibitor ID4 [K17695]
- skila (140725767): Ski-like protein [K18499]
- tgif1 (140726894): homeobox protein TGIF1 [K19383]
- lemd3 (140734906): inner nuclear membrane protein Man1 [K19410]
- 140736118: homeobox protein TGIF2 [K19553]
- nbl1 (140718320): neuroblastoma suppressor of tumorigenicity 1 [K19558]
- ltbp1 (140730299): latent transforming growth factor beta binding protein 1 [K19559]
- gdf6a (140729760): (RefSeq) growth\/differentiation factor 6-A [K20012]
- 140733539: growth\/differentiation factor 6-A-like [K20013]
- 140730619: bone morphogenetic protein 2-like [K21283]
- 140736620: bone morphogenetic protein 2-like [K21283]
- admp (140740358): (RefSeq) anti-dorsalizing morphogenic protein [K21283]
- 140715150: inhibin beta B chain-like [K22687]
- rgma (140718602): repulsive guidance molecule A [K23096]
- 140733605: repulsive guidance molecule A [K23096]
- rgmd (140739816): repulsive guidance molecule A [K23096]
- hamp (140734559): hepcidin [K23106]
- 140716484: gremlin [K23318]
- grem1a (140725106): gremlin [K23318]
- grem2b (140730327): gremlin [K23318]
- adamtsl7 (140726341): thrombospondin type-1 domain-containing protein 4 [K23377]
- smad3b (140718639): mothers against decapentaplegic homolog 3 [K23605]
- tfr2 (140729245): transferrin receptor protein 2 [K23910]
- 140725286: transforming growth factor beta activator LRRC33 [K26317]
- 140718409: Ski oncogene [K26503]
- tmem53 (140736942): transmembrane protein 53 [K28359]
- 140738882: transmembrane protein 53 [K28359]

The pathway described above: TGF-beta signaling pathway - Hemitrygon akajei (red stingray)
KEGG pathway haka04350
Class: Environmental Information Processing > Signal transduction
